# Nucleotide excision repair - Paenarthrobacter aurescens
KEGG pathway aau03420
Organism: Paenarthrobacter aurescens (Prokaryotes > Bacteria > Actinomycetota > Paenarthrobacter)
Projected from a reference pathway through KEGG orthologs, so not all of it need apply to this organism.
Class: Genetic Information Processing > Replication and repair

Genes
mfd (AAur_1356): transcription-repair coupling factor [K03723; EC 5.6.2.4]
uvrA (AAur_2080): excinuclease ABC, A subunit [K03701]
uvrA (AAur_2011): excinuclease ABC, A subunit [K03701]
uvrB (AAur_2071): excinuclease ABC, B subunit [K03702]
uvrC (AAur_2083): excinuclease ABC, C subunit [K03703]
pcrA (AAur_1041): ATP-dependent DNA helicase PcrA [K03657; EC 5.6.2.4]
AAur_2736: putative ATP-dependent DNA helicase (UvrD/REP) [K03657; EC 5.6.2.4]
AAur_2739: UvrD/REP helicase [K03657; EC 5.6.2.4]
polA (AAur_2065): DNA polymerase I [K02335; EC 2.7.7.7]
ligA (AAur_1434): DNA ligase, NAD-dependent [K01972; EC 6.5.1.2]
AAur_1011: putative ATP-dependent DNA helicase [K10843; EC 5.6.2.4]
